One subsystem of Gut microbiome atlas model msp_0566, a genome-scale metabolic model of unclassified Clostridiales 5 (metagenomic species pangenome msp_0566): 10 reactions.
The model file names no subsystems; reactions are grouped by the subsystem or pathway that their identifiers have in BiGG, VMH, KEGG or MetaCyc, so a group may be only a fragment of its pathway.

reaction | equation | compartment | EC | gene rule | PMID
Glycerol:NAD+ oxidoreductase | NADH + H+ + D-Glyceraldehyde => NAD + Glycerol | cytosol | 1.1.1.1, 1.1.1.2, 1.1.1.21, 1.1.1.72 | - | -
ATP:glycerol 3-phosphotransferase | ATP + Glycerol => ADP + Glycerol-3-phosphate | cytosol | 2.7.1.30 | - | -
acyl-CoA:sn-glycerol-3-phosphate 1-O-acyltransferase | Glycerol-3-phosphate + Acyl-CoA => CoA + 1-Acyl-sn-glycerol 3-phosphate | cytosol | 2.3.1.15 | - | -
1-acylglycerol-3-phosphate O-acyltransferase | 1-Acyl-sn-glycerol 3-phosphate + Acyl-CoA => CoA + 1,2-diacyl-sn-glycerol 3-phosphate | cytosol | 2.3.1.51 | - | -
Glycerol:NADP+ oxidoreductase | NADPH + H+ + D-Glyceraldehyde => NADP + Glycerol | cytosol | 1.1.1.1, 1.1.1.2, 1.1.1.21, 1.1.1.72 | - | -
D-Glyceraldehyde:NAD+ oxidoreductase | H2O + NAD + D-Glyceraldehyde => NADH + 2 H+ + Glycerate | cytosol | 1.2.1.3 | - | -
Phosphatidylglycerol:membrane-derived-oligosaccharide-D-glucose | Phosphatidylglycerol + Diglucosyl-diacylglycerol <=> 1,2-Diacyl-sn-glycerol + Glycerophosphoglycoglycerolipid | cytosol | 2.7.8.20 | - | -
ATP:1,2-diacylglycerol 3-phosphotransferase | ATP + 1,2-Diacyl-sn-glycerol => ADP + 1,2-diacyl-sn-glycerol 3-phosphate | cytosol | 2.7.1.107 | - | -
1,2-Diacyl-sn-glycerol acylhydrolase | H2O + 1,2-Diacyl-sn-glycerol => Carboxylic acid + H+ + Glyceride | cytosol | 3.1.1.3, 3.1.1.79 | - | -
Glycerol-ester acylhydrolase | H2O + Glyceride => Carboxylic acid + H+ + Glycerol | cytosol | 3.1.1.23, 3.1.1.79 | - | -

Subsystem: Glycerolipid metabolism